Protein lipoylation via exogenous pathway in Rhodopirellula europaea 6C

Class: Protein modification. Proteins placed by automatic annotation (unreviewed entries).

Other members. Genes: RE6C_04912 (M2ACB5)
